N(7)-methylguanine-tRNA biosynthesis in Priestia megaterium NBRC 15308 = ATCC 14581

Class: tRNA modification. Proteins placed by automatic annotation (unreviewed entries).

Member: tRNA (guanine(46)-N(7))-methyltransferase (EC 2.1.1.33). Genes: trmB (BG04_1824, A0A0B6AAD4)
  guanosine(46) in tRNA + S-adenosyl-L-methionine = N(7)-methylguanosine(46) in tRNA + S-adenosyl-L-homocysteine [RHEA:42708]
